Organism: Zea mays CML277
Source: MaizeGDB_E2P2_CML277 E2P2 pathway table (computationally predicted pathway/genome database)

Reaction steps:
1. an oxidized electron carrier + glycolate => a reduced two electron carrier + glyoxylate (EC 1.1.99.14)
   enzyme: glycolate dehydrogenase, encoded by Zm00024ab119140
2. acetyl-CoA + H2O + glyoxylate => H+ + (S)-malate + coenzyme A (EC 2.3.3.9)
   enzyme: malate synthase, encoded by Zm00024ab080490

Genes (2): Zm00024ab119140, Zm00024ab080490

The pathway described above is: glycolate and glyoxylate degradation II

Identifier: GLYOXDEG-PWY
Synonyms: glyoxylate degradation
Pathway class: Glycolate Degradation
Evidence in the reference record: experimental

Summary (from the reference record of this pathway):
General background: Glycolate as an intermediate of the photorespiration pathway as well as glyoxylate an compound involved in the glyoxylate cycle are compounds that can branch off from those pathways. Both compounds are recycled as carbon and energy source in the glycolate and glyoxylate degradation (this pathway) which channels the metabolism towards the TCA cycle II (plants and fungi), the central component of carbohydrate metabolism. About the pathway: The two reactions of this pathway are embedded in other pathways as well (see photorespiration, glyoxylate cycle). The first step is catalyzed by glycolate dehydrogenase, the enzyme that oxidizes glycolate and forms glyoxylate. It has not been ruled out that the enzyme might be involved in other catalytic activities in vivo as well [PMID 14966218]. The second step is carried out by malate synthase, one of the key enzymes in the glyoxylate cycle. The enzyme has been identified in Arabidopsis and shown to be partially dispensable for lipid utilization and gluconeogenesis in Arabidopsis seedlings [PMID 15272001]. Usually the enzyme participates in storage lipid mobilization in germinating seeds and seedlings of higher plants by catalyzing the condensation of glyoxylate and acetyl coenzyme A to form malate [PMID 2914930].
